Pathway: Arginine biosynthesis - Centruroides vittatus (striped bark scorpion)
KEGG pathway cvs00220
Organism: Centruroides vittatus (striped bark scorpion) (Eukaryotes > Animals > other Arthropods > Chelicerates)
Projected from a reference pathway through KEGG orthologs, so not all of it need apply to this organism.
Only part of this genome's gene assignments is listed here.
Class: Metabolism > Amino acid metabolism

Urea cycle (module M00029, partly present):
1. Ammonia => Carbamoyl phosphate. Reaction R00149.
2. Carbamoyl phosphate + L-Ornithine => L-Citrulline. Reaction R01398.
3. L-Citrulline + L-Aspartate => N-(L-Arginino)succinate. ATP + L-Citrulline + L-Aspartate <=> AMP + Diphosphate + N-(L-Arginino)succinate (R01954, EC 6.3.4.5). Catalysed by argininosuccinate synthase: Ass (136975044).
4. N-(L-Arginino)succinate => L-Arginine + Fumarate. N-(L-Arginino)succinate <=> Fumarate + L-Arginine (R01086, EC 4.3.2.1). Catalysed by argininosuccinate lyase: Argl (136971974).
5. L-Arginine => L-Ornithine + Urea. L-Arginine + H2O <=> L-Ornithine + Urea (R00551, EC 3.5.3.1). Catalysed by arginase: 136978336.

Further reactions:
* L-Glutamine => Carbamoyl phosphate. 2 ATP + L-Glutamine + HCO3- + H2O <=> 2 ADP + Orthophosphate + L-Glutamate + Carbamoyl phosphate (R00575, EC 6.3.5.5). Catalysed by carbamoyl-phosphate synthase / aspartate carbamoyltransferase / dihydroorotase: r (136974380).
* L-Glutamate <=> Ammonia. L-Glutamate + NAD+ + H2O <=> 2-Oxoglutarate + Ammonia + NADH + H+ (R00243, EC 1.4.1.3). Catalysed by glutamate dehydrogenase (NAD(P)+): Gdh (136981596).
* L-Glutamate <=> Ammonia. L-Glutamate + NADP+ + H2O <=> 2-Oxoglutarate + Ammonia + NADPH + H+ (R00248, EC 1.4.1.3). Catalysed by glutamate dehydrogenase (NAD(P)+): Gdh.
* L-Arginine <=> L-Citrulline. 2 L-Arginine + 4 Oxygen + 3 NADPH + 3 H+ <=> 2 Nitric oxide + 2 L-Citrulline + 3 NADP+ + 4 H2O (R00557, EC 1.14.13.39). Catalysed by nitric-oxide synthase, brain: Nos (136986695), 136986728; nitric-oxide synthase, inducible: 136983841.
* L-Glutamine => Ammonia. L-Glutamine + H2O <=> L-Glutamate + Ammonia (R00256, EC 3.5.1.2, 6.3.5.5). Catalysed by glutaminase: GLS (136971771); carbamoyl-phosphate synthase / aspartate carbamoyltransferase / dihydroorotase: r.
* Urea => Ammonia + HCO3-. Urea + 2 H2O <=> HCO3- + 2 Ammonia (R13420, EC 3.5.1.5). Catalysed by urease: 136978566.
* 2-Oxoglutarate => L-Glutamate. L-Aspartate + 2-Oxoglutarate <=> Oxaloacetate + L-Glutamate (R00355, EC 2.6.1.1). Catalysed by aspartate aminotransferase, cytoplasmic: 136981767, Got1 (136981773); aspartate aminotransferase, mitochondrial: Got2 (136983950).
